Pathway: Styrene degradation - Austwickia sp. Fred_18-Q3-R57-64_BATAC.85v2
KEGG pathway aus00643
Organism: Austwickia sp. Fred_18-Q3-R57-64_BATAC.85v2 (Prokaryotes > Bacteria > Actinomycetota > Austwickia)
Projected from a reference pathway through KEGG orthologs, so not all of it need apply to this organism.
Class: Metabolism > Xenobiotics biodegradation and metabolism

[Reactions]
  Homogentisate => 4-Maleylacetoacetate. Homogentisate + Oxygen <=> 4-Maleylacetoacetate (R02519, EC 1.13.11.5). Catalysed by homogentisate 1,2-dioxygenase: IPK37_08010.
  4-Fumarylacetoacetate => Fumarate + Acetoacetate. Acetoacetate + Fumarate <=> 4-Fumarylacetoacetate + H2O (R01364, EC 3.7.1.2). Catalysed by fumarylacetoacetase: fahA (IPK37_08000).
  Lactoyl-CoA => (S)-Lactate. Lactoyl-CoA + Acetate <=> (S)-Lactate + Acetyl-CoA (R05508, EC 2.8.3.1). Catalysed by propionate CoA-transferase: IPK37_05065, IPK37_09495.
  Acrylamide => Acrylic acid. Acrylic acid + Ammonia <=> Acrylamide + H2O (R05551, EC 3.5.1.4). Catalysed by amidase: IPK37_09290, IPK37_13675.
  3-Vinylcatechol => 2-Hydroxy-6-oxoocta-2,4,7-trienoate. 3-Vinylcatechol + Oxygen <=> 2-Hydroxy-6-oxoocta-2,4,7-trienoate (R05404, EC 1.13.11.2). Catalysed by catechol 2,3-dioxygenase: IPK37_11635.
  2-Hydroxy-6-oxoocta-2,4,7-trienoate => Acrylic acid + 2-Hydroxy-2,4-pentadienoate. 2-Hydroxy-6-oxoocta-2,4,7-trienoate + H2O <=> 2-Hydroxy-2,4-pentadienoate + Acrylic acid (R05362, EC 3.7.1.9). Catalysed by 2-hydroxymuconate-semialdehyde hydrolase: IPK37_03225.
  2-Phenylacetamide => Phenylacetic acid. 2-Phenylacetamide + H2O <=> Phenylacetic acid + Ammonia (R02540, EC 3.5.1.4). Catalysed by amidase: IPK37_09290, IPK37_13675.
